Pathway: Fluorobenzoate degradation - Phreatobacter cathodiphilus
KEGG pathway phr00364
Organism: Phreatobacter cathodiphilus (Prokaryotes > Bacteria > Alphaproteobacteria > Phreatobacter)
Projected from a reference pathway through KEGG orthologs, so not all of it need apply to this organism.
Class: Metabolism > Xenobiotics biodegradation and metabolism

Reactions
- Bromoxynil => 3,5-Dibromo-4-hydroxybenzamide. Bromoxynil + H2O <=> 3,5-Dibromo-4-hydroxybenzamide (R07780, EC 4.2.1.84). Catalysed by nitrile hydratase subunit alpha: C6569_03205, nthA (C6569_12495); nitrile hydratase subunit beta: C6569_03210, C6569_03215, nthB (C6569_12500).
- 3-Fluoro-cis,cis-muconate <=> 4-Fluoromuconolactone (R08116, EC 5.5.1.1). Catalysed by muconate cycloisomerase: C6569_04540.
